# Naphthalene degradation - Tuanshanicoccus yangjingiae
KEGG pathway tya00626
Organism: Tuanshanicoccus yangjingiae (Prokaryotes > Bacteria > Bacilli > Tuanshanicoccus)
Derived from the reference map by orthology, which does not show that the pathway is active here.
Only part of this genome's gene assignments is listed here.
Class: Metabolism > Xenobiotics biodegradation and metabolism

[Reactions]
1-Hydroxymethylnaphthalene => 1-Naphthaldehyde. 1-Hydroxymethylnaphthalene + NAD+ <=> 1-Naphthaldehyde + NADH + H+ (R06917, EC 1.1.1.1). Catalysed by acetaldehyde dehydrogenase / alcohol dehydrogenase: adhE (JDW14_06080).
(2-Naphthyl)methanol => 2-Naphthaldehyde. (2-Naphthyl)methanol + NAD+ <=> 2-Naphthaldehyde + NADH + H+ (R06927, EC 1.1.1.1). Catalysed by acetaldehyde dehydrogenase / alcohol dehydrogenase: adhE.
